octanoyl-[acyl-carrier protein] biosynthesis (mitochondria, yeast) in Saccharina japonica
Subsystem of 16bestgem Saccharina japonica, a genome-scale metabolic model of Saccharina japonica. It holds 12 reactions and 23 genes.

1. Acyl-[acyl-carrier-protein]:malonyl-[acyl-carrier-protein] (3-OXOACYL-ACP-SYNTH-BASE-RXN)
   an acetyl-[acp] + a malonyl-[acp] + H+ -> a soluble [acyl-carrier protein] + an acetoacetyl-[acp] + CO2  (cytosol)
   Genes: (SJ00005) or (SJ04443) or (SJ15984) or (SJ20708) or (SJ04443 and SJ00005 and SJ15984) or (SJ00005 and SJ15984) or (SJ02248) or (SJ18059) or (SJ06617) or (SJ10624) or (SJ15983)

2. acetoacetyl-[acyl-carrier protein] reductase (RXN-9514)
   an acetoacetyl-[acp] + NADPH + H+ -> a (3R)-3-hydroxybutanoyl-[acp] + NADP+  (cytosol)
   Genes: (SJ11017) or (SJ01139) or (SJ13014) or (SJ04229) or (SJ05990) or (SJ04229 and SJ13014) or (SJ03584 and SJ03583) or (SJ03362 and SJ06180 and SJ06181) or (SJ17743)

3. (3R)-3-hydroxybutanoyl-[acyl-carrier-protein] hydratase (4.2.1.58-RXN)
   a (3R)-3-hydroxybutanoyl-[acp] -> H2O + a (2E)-but-2-enoyl-[acp]  (cytosol)
   Genes: SJ10275

4. crotonyl-[acyl-carrier protein] reductase (NADP) (RXN-9515)
   a (2E)-but-2-enoyl-[acp] + NADPH + H+ -> a butanoyl-[acp] + NADP+  (cytosol)
   Genes: (SJ03883) or (SJ00320)

5. 3-oxo-hexanoyl-[acyl-carrier protein] synthase (RXN-9516)
   a butanoyl-[acp] + a malonyl-[acp] + H+ -> a 3-oxohexanoyl-[acp] + CO2 + a soluble [acyl-carrier protein]  (cytosol)
   Genes: (SJ15984) or (SJ04443) or (SJ00005) or (SJ20708) or (SJ04443 and SJ00005 and SJ15984) or (SJ00005 and SJ15984) or (SJ02248) or (SJ18059) or (SJ06617) or (SJ10624) or (SJ15983)

6. 3-hydroxyhexanoyl-[acyl-carrier protein] reductase (RXN-9518)
   a 3-oxohexanoyl-[acp] + NADPH + H+ -> a (3R)-3-hydroxyhexanoyl-[acp] + NADP+  (cytosol)
   Genes: (SJ11017) or (SJ04229) or (SJ13014) or (SJ01139) or (SJ05990) or (SJ04229 and SJ13014) or (SJ03584 and SJ03583) or (SJ03362 and SJ06180 and SJ06181) or (SJ17743)

7. (3R)-3-Hydroxybutanoyl-[acyl-carrier-protein] hydro-lyase (RXN-9520)
   a (3R)-3-hydroxyhexanoyl-[acp] -> a (2E)-hex-2-enoyl-[acp] + H2O  (cytosol)
   Genes: SJ10275

8. trans hex-2-enoyl-[acp] reductase (RXN-9521)
   a (2E)-hex-2-enoyl-[acp] + NADPH + H+ -> a hexanoyl-[acp] + NADP+  (cytosol)
   Genes: (SJ03883) or (SJ00320)

9. 3-oxo-octanoyl-[acyl-carrier protein] synthase (RXN-9523)
   a hexanoyl-[acp] + a malonyl-[acp] + H+ -> a 3-oxooctanoyl-[acp] + CO2 + a soluble [acyl-carrier protein]  (cytosol)
   Genes: (SJ15984) or (SJ04443) or (SJ00005) or (SJ20708) or (SJ04443 and SJ00005 and SJ15984) or (SJ00005 and SJ15984) or (SJ02248) or (SJ18059) or (SJ06617) or (SJ10624) or (SJ15983)

10. 3-oxo-octanoyl-[acyl-carrier protein] reductase (RXN-9524)
   a 3-oxooctanoyl-[acp] + NADPH + H+ -> a (3R)-3-hydroxyoctanoyl-[acp] + NADP+  (cytosol)
   Genes: (SJ11017) or (SJ01139) or (SJ13014) or (SJ04229) or (SJ05990) or (SJ04229 and SJ13014) or (SJ03584 and SJ03583) or (SJ03362 and SJ06180 and SJ06181) or (SJ17743)

11. (3R)-3-hydroxyoctanoyl-[acyl-carrier protein] hydro-lyase (oct-2-enoyl-[acyl-carrier protein]-forming) (4.2.1.59-RXN)
   a (3R)-3-hydroxyoctanoyl-[acp] -> a (2E)-oct-2-enoyl-[acp] + H2O  (cytosol)
   Genes: SJ10275

12. trans oct-2-enoyl-[acyl-carrier protein] reductase (RXN-9526)
   a (2E)-oct-2-enoyl-[acp] + NADPH + H+ -> an octanoyl-[acp] + NADP+  (cytosol)
   Genes: (SJ03883) or (SJ00320)